Organism: Nelumbo nucifera
Source: SacredlotusCyc enzyme list, placed on PMN pathways by enzyme name (computationally predicted pathway/genome database)

Steps:
1. (2S)-naringenin + 2-oxoglutarate + dioxygen => apigenin + succinate + CO2 + H2O + H+ (EC 1.14.11.22)
   enzyme: flavone synthase, encoded by LOC109114718
2. (2S)-naringenin + dioxygen + NADPH => apigenin + NADP+ + 2 H2O (EC 1.14.13)
   enzyme: flavone synthase, encoded by LOC109114718
3. apigenin + a reduced [NADPH-hemoprotein reductase] + dioxygen => luteolin + an oxidized [NADPH-hemoprotein reductase] + H2O (EC 1.14.14.82)
   no enzyme is linked to this step in the database
   follows step 1
4. (2S)-naringenin + dioxygen + NADPH => (2S)-eriodictyol + NADP+ + H2O (EC 1.14.14.82)
   enzyme: flavonoid 3'-monooxygenase, encoded by LOC104609273, LOC104598992, LOC104599568, LOC104593455, LOC104594156, LOC104604683, LOC104591715, LOC104597909, LOC104597960
5. (2S)-eriodictyol + 2-oxoglutarate + dioxygen => luteolin + succinate + CO2 + H2O (EC 1.14.11.22)
   enzyme: flavone synthase, encoded by LOC109114718
6. H+ + (2S)-eriodictyol + NADPH + dioxygen => luteolin + NADP+ + 2 H2O (EC 1.14.13)
   enzyme: flavone synthase, encoded by LOC109114718
   follows step 4

Genes (10): LOC109114718, LOC104609273, LOC104598992, LOC104599568, LOC104593455, LOC104594156, LOC104604683, LOC104591715, LOC104597909, LOC104597960

The pathway described above is: luteolin biosynthesis

Identifier: PWY-5060
Pathway class: Flavone Biosynthesis
Linked pathways: (2S)-naringenin -> flavonoid biosynthesis
Evidence in the reference record: experimental
References: PMID 10652133, 3738520, 11130659, 11516175, 16137727, 2221917, 12782296, 11773526

Summary (from the reference record of this pathway):
General background: Flavones such as apigenin and luteolin represent one of the most abundant and important subclasses of the 9000 flavonoids described so far [PMID 10652133]. Flavones belong to the most widespread compounds in plants and have been found in all major land-plant lineages. The biosynthesis of flavones has been studied intensively because of their contribution to unique physiological and developmental processes in plants. Luteolin has a defined role as a signalling molecule involved in the induction and expression of nodulation genes [PMID 3738520]. Flavones in general have been demonstrated to be significantly involved in the evolvement of the preferred attractant for bee pollinators, i.e. blue flower colours which are restricted to the higher developed angiosperm plant families [PMID 11130659]. In addition, flavones possess antioxidative activity [PMID 11516175] frequently employed in the prevention of cancer and coronary heart disease [PMID 16137727]. About the pathway: The oxidation of flavanones to flavones is catalyzed by flavone synthases introducing a double bound between the C atoms 2 and 3 of the C-ring. Interestingly, the biosynthesis of flavone is carried out by two completely different flavone synthases, i.e. flavone synthase I (EC 1.14.11.22) and flavone synthase II. While flavone synthase II (FNS II), a membrane bound cytochrome P450 dependent monooxygenase is found in many plant families the soluble dioxygenase flavone synthase I (FNS I) has only been isolated from members of the Apiacea family to date [PMID 2221917]. FNS I belongs to the family of 2-oxoglutarate-dependent dioxygenases which are involved in many different metabolic processes of plants, bacteria, fungi and animals [PMID 11516175]. Among the five 2-oxoglutarate-dependent enzymes involved in flavonoid biosynthesis (compare flavonol biosynthesis) FNS I is considered highly pathway specific because of its distinct substrate specificity [PMID 12782296]. The flavone synthases I and II catalyze the 2,3-desaturation of the flavanone in one step, i.e. the formation of apigenin from naringnin and luteollin from eriodictyol, respectively (this pathway). Although it had been suggested that FSN I may catalyze a sequential C3 hydroxylation and dehydration a vicinal desaturation without the release of a free intermediate was experimentally verified [PMID 12782296]. The formation of the dihydroxylated B-ring compound luteolin requires an additional hydroxylation step carried out by the cytochrome P450 dependent monooxygenase flavonoid 3'(β)-hydroxylase [PMID 11773526]. The two possible routes leading to luteolin (via eridictyol or apigenin) are displayed in this pathway.
